docosahexaenoate biosynthesis I (lower eukaryotes) in Chondrus crispus
Subsystem of ccrgem Chondrus 1.3, a genome-scale metabolic model of Chondrus crispus. It holds 4 reactions and 14 genes.

1. 3-oxoacyl-[acyl-carrier-protein] reductase
   3-oxo-docosapentaenoyl-CoA + H+ + NAD(P)H => (5Z,8Z,11Z,14Z,17Z)-3R-hydroxy-docosapentaenoyl-CoA + NAD(P)+  (cytosol)
   Genes: (CHC_T00008477001) or (CHC_T00008496001) or (CHC_T00008557001_1)

2. RXN-13444
   (5Z,8Z,11Z,14Z,17Z)-3R-hydroxy-docosapentaenoyl-CoA => H2O + (2E,7Z,10Z,13Z,16Z,19Z)-docosahexaenoyl-CoA  (cytosol)
   Genes: CHC_T00008580001_1

3. RXN-13445
   (2E,7Z,10Z,13Z,16Z,19Z)-docosahexaenoyl-CoA + a reduced electron acceptor => an oxidized electron acceptor + docosapentaenoyl-CoA  (cytosol)
   Genes: (CHC_T00001929001_1) or (CHC_T00000757001_1) or (CHC_T00006026001_1) or (CHC_T00003552001_1) or (CHC_T00006926001_1) or (CHC_T00004718001_1) or (CHC_T00005019001_1) or (CHC_T00001951001_1) or (CHC_T00000701001_1)

4. RXN-17688
   CoA + a [glycerolipid]-icosapentaenoate <=> a glycerolipid + icosapentaenoyl-CoA  (cytosol)
   Genes: CHC_T00007447001_1